DTDP-L-rhamnose biosynthesis in Corynebacterium imitans

Class: Carbohydrate biosynthesis. Proteins placed by automatic annotation (unreviewed entries).

Other members. Genes: CIMIT_01160 (A0A076NLG7)
